UDP-alpha-D-xylose biosynthesis in Algibacter pectinivorans

Class: Nucleotide-sugar biosynthesis. Proteins placed by automatic annotation (unreviewed entries).

Other members. Genes: SAMN04487987_102233 (A0A1I1NEA9)
